Chromatin organisation > DNA methylation > RNA-directed DNA methylation (RdDM) pathway > stabilization factor (SGS3)
Oryza alta, MapMan bin assignment (PLAZA 5.0)

Identifier: 12.5.1.3
Parent bin: Chromatin organisation > DNA methylation > RNA-directed DNA methylation (RdDM) pathway

Genes assigned to this bin (4):
- GWHGAZTO014295
- GWHGAZTO014296
- GWHGAZTO065917
- GWHGAZTO065918
